Path2Models BMID000000141901: Butanoate metabolism
Organism: Cupriavidus pinatubonensis (strain JMP134 / LMG 1197)
33 reactions and 149 genes.
The model assigns no subsystems; reactions are grouped by the KEGG pathway of their KEGG reaction, so a group may be only a fragment of its pathway. Arrows are two-way because the pipeline did not curate directions.

reaction | equation | compartment | EC | gene rule | PMID
MNXR54960_i: Butanoyl-CoA:oxygen 2-oxidoreductase | H(+) + crotonoyl-CoA(4-) + FADH2 ⇌ H(+) + butanoyl-CoA + FAD | intracellular | 1.3.3.6, 1.3.8.1, 1.3.8.7, 1.3.99.-, 1.3.99.2, 1.3.99.3 | Reut_A1408 or Reut_B3825 or Reut_B4150 or Reut_C6425 or Reut_A1002 or Reut_A2181 or Reut_B3500 or Reut_B3515 or Reut_B3542 or Reut_B3552 or Reut_B3556 or Reut_B3709 or Reut_B3835 or Reut_B3857 or Reut_B3870 or Reut_B4154 or Reut_B4166 or Reut_B4519 or Reut_B4628 or Reut_B4753 or Reut_B5206 or Reut_B5285 or Reut_B5288 or Reut_B5361 or Reut_C6297 or Reut_C6366 | -
MNXR410_i: Butanoyl-CoA:(acceptor) 2,3-oxidoreductase | H(+) + NADH(2-) + crotonoyl-CoA(4-) ⇌ butanoyl-CoA + NAD(+) | intracellular | 1.3.1.44, 1.3.8.1, 1.3.99.2 | Reut_A1408 or Reut_B3825 or Reut_B4150 or Reut_C6425 or Reut_A1002 or Reut_A2181 or Reut_B3500 or Reut_B3515 or Reut_B3542 or Reut_B3552 or Reut_B3556 or Reut_B3709 or Reut_B3835 or Reut_B3857 or Reut_B3870 or Reut_B4154 or Reut_B4166 or Reut_B4519 or Reut_B4628 or Reut_B4753 or Reut_B5206 or Reut_B5285 or Reut_B5288 or Reut_B5361 or Reut_C6297 or Reut_C6366 | -
MNXR5687_i: butanal:NAD+ oxidoreductase (CoA-acylating) | H(+) + NADH(2-) + butanoyl-CoA ⇌ butanal + CoA + NAD(+) | intracellular | 1.2.1.10, 1.2.1.57 | Reut_B5824 | -
MNXR15352_i: R03544 | H(+) + NADH(2-) + butanal ⇌ butan-1-ol + NAD(+) | intracellular | 1.1.1.- | Reut_A1418 or Reut_B5444 or Reut_C6426 | -
MNXR5472_i: R03545 | H(+) + butanal + NADPH ⇌ butan-1-ol + NADP(+) | intracellular | 1.1.1.- | Reut_A1418 or Reut_B5444 or Reut_C6426 or MetaCyc_GIW3_1426_MONOMER | -
MNXR4910_i: Succinate-semialdehyde:NADP+ oxidoreductase | 2 H(+) + succinate(2-) + NADPH ⇌ 4-oxobutanoate + H2O + NADP(+) | intracellular | 1.2.1.16, 1.2.1.79 | Reut_B3638 or Reut_B4208 or Reut_B4277 or Reut_B5660 or Reut_C5901 or Reut_C6272 or MetaCyc_GIW3_3712_MONOMER or MetaCyc_GIW3_4284_MONOMER or MetaCyc_GIW3_4353_MONOMER or MetaCyc_GIW3_5745_MONOMER or MetaCyc_GIW3_5987_MONOMER or MetaCyc_GIW3_6358_MONOMER | -
MNXR5688_i: (S)-3-Hydroxybutanoyl-CoA:NADP+ oxidoreductase | H(+) + acetoacetyl-CoA(4-) + NADPH ⇌ (S)-3-hydroxybutanoyl-CoA(4-) + NADP(+) | intracellular | 1.1.1.157, 1.1.1.35 | Reut_A1010 or Reut_A0447 or Reut_A1405 or Reut_B3873 | -
MNXR2899_i: (S)-3-Hydroxybutanoyl-CoA:NAD+ oxidoreductase | H(+) + NADH(2-) + acetoacetyl-CoA(4-) ⇌ (S)-3-hydroxybutanoyl-CoA(4-) + NAD(+) | intracellular | 1.1.1.157, 1.1.1.211, 1.1.1.35 | Reut_A0447 or Reut_A1405 or Reut_B3873 or Reut_A1010 | -
MNXR1863_i: (S)-3-Hydroxybutanoyl-CoA hydro-lyase | H2O + crotonoyl-CoA(4-) ⇌ (S)-3-hydroxybutanoyl-CoA(4-) | intracellular | 4.2.1.-, 4.2.1.116, 4.2.1.17, 4.2.1.55 | Reut_A0110 or Reut_A1560 or Reut_A1562 or Reut_A1667 or Reut_A3010 or MetaCyc_GIW3_6562_MONOMER or MetaCyc_GIW3_5972_MONOMER or MetaCyc_GIW3_6034_MONOMER or MetaCyc_GIW3_6123_MONOMER or MetaCyc_GIW3_6371_MONOMER or MetaCyc_GIW3_4337_MONOMER or MetaCyc_GIW3_4537_MONOMER or MetaCyc_GIW3_4856_MONOMER or MetaCyc_GIW3_651_MONOMER or MetaCyc_GIW3_1926_MONOMER or MetaCyc_GIW3_3141_MONOMER | -
MNXR943_i: (R)-3-Hydroxybutanoate:NAD+ oxidoreductase | (R)-3-hydroxybutanoate + NAD(+) ⇌ H(+) + NADH(2-) + acetoacetate | intracellular | 1.1.1.30 | Reut_A1271 or Reut_B3729 or MetaCyc_GIW3_3803_MONOMER or MetaCyc_GIW3_1280_MONOMER | -
MNXR2984_i: (S)-3-hydroxy-3-methylglutaryl-CoA acetoacetate-lyase (acetyl-CoA-forming) | acetoacetate + acetyl-CoA(4-) ⇌ (3S)-3-hydroxy-3-methylglutaryl-CoA(5-) | intracellular | 4.1.3.4 | Reut_A0153 or Reut_A1462 or Reut_A2107 or Reut_B4194 or Reut_C6248 or MetaCyc_GIW3_4270_MONOMER or MetaCyc_GIW3_153_MONOMER or MetaCyc_GIW3_1479_MONOMER or MetaCyc_GIW3_2130_MONOMER or MetaCyc_GIW3_6334_MONOMER | -
MNXR3946_i: succinyl-CoA:acetoacetate CoA-transferase | acetoacetate + succinyl-CoA(5-) ⇌ acetoacetyl-CoA(4-) + succinate(2-) | intracellular | 2.8.3.5 | Reut_A1269 or Reut_A1270 or Reut_B4483 | -
MNXR341_i: Acetyl-CoA:acetyl-CoA C-acetyltransferase | CoA + acetoacetyl-CoA(4-) ⇌ 2 acetyl-CoA(4-) | intracellular | 2.3.1.16, 2.3.1.9 | Reut_A0138 or Reut_A1348 or Reut_A1353 or Reut_A1407 or Reut_A1565 or Reut_A1572 or Reut_B3611 or Reut_B3829 or Reut_B4152 or Reut_B4561 or Reut_B4565 or Reut_B4738 or Reut_B4787 or Reut_B5587 or Reut_C5943 or Reut_C6062 | -
MNXR59581_i: (E)-Glutaconate CoA-transferase | H(+) + 2-hydroxyglutarate(2-) + acetyl-CoA(4-) ⇌ acetate + 2-Hydroxyglutaryl-CoA | intracellular | 2.8.3.12 | Reut_A1558 or Reut_A1559 | -
MNXR980_i: Butanoyl-CoA:acetate CoA-transferase | acetyl-CoA(4-) + butyrate ⇌ butanoyl-CoA + acetate | intracellular | 2.8.3.8 | MetaCyc_GIW3_5671_MONOMER or MetaCyc_GIW3_1279_MONOMER or MetaCyc_GIW3_1522_MONOMER | -
MNXR9231_i: butanoyl-CoA:NADP+ 2,3-oxidoreductase | H(+) + crotonoyl-CoA(4-) + NADPH ⇌ butanoyl-CoA + NADP(+) | intracellular | 1.3.1.86 | MetaCyc_GIW3_6511_MONOMER or MetaCyc_GIW3_3899_MONOMER or MetaCyc_GIW3_3956_MONOMER or MetaCyc_GIW3_4226_MONOMER or MetaCyc_GIW3_4333_MONOMER | -
MNXR6304_i: butanal:NADP+ oxidoreductase (CoA-acylating) | H(+) + butanoyl-CoA + NADPH ⇌ butanal + CoA + NADP(+) | intracellular | 1.2.1.10, 1.2.1.57 | - | -
MNXR11014_i: (R)-3-Hydroxybutanoyl-CoA:NADP+ oxidoreductase | H(+) + acetoacetyl-CoA(4-) + NADPH ⇌ (R)-3-hydroxybutanoyl-CoA(4-) + NADP(+) | intracellular | 1.1.1.36 | Reut_A1349 or Reut_B3865 or Reut_B4127 or Reut_C6018 | -
MNXR36007_i: R04254 | CoA + poly(3-hydroxybutyrate) ⇌ (R)-3-hydroxybutanoyl-CoA(4-) | intracellular | 2.3.1.- | Reut_A1347 or Reut_A2138 | -
MNXR154_i: (3R)-3-Hydroxybutanoyl-CoA hydro-lyase | H2O + crotonoyl-CoA(4-) ⇌ (R)-3-hydroxybutanoyl-CoA(4-) | intracellular | 1.1.1.36, 4.2.1.55 | MetaCyc_GIW3_3063_MONOMER | -
MNXR4175_i: Acetyl-CoA:formate C-acetyltransferase | CoA + pyruvate ⇌ acetyl-CoA(4-) + formate | intracellular | 1.97.1.4, 2.3.1.54 | Reut_A1303 or Reut_A1304 or Reut_A1306 or Reut_A2045 or Reut_B4451 or Reut_B4683 or Reut_B4976 or Reut_B4977 or Reut_B4978 or Reut_B5550 or Reut_B5551 or Reut_B5552 | -
MNXR56605_i: pyruvate:ferredoxin 2-oxidoreductase (CoA-acetylating) | H(+) + CO(2) + reduced ferredoxin + acetyl-CoA(4-) ⇌ CoA + oxidized ferredoxin + pyruvate | intracellular | 1.2.7.-, 1.2.7.1 | Reut_A1303 or Reut_A1304 or Reut_A1306 or Reut_A2045 or Reut_B4451 or Reut_B4683 or Reut_B4976 or Reut_B4977 or Reut_B4978 or Reut_B5550 or Reut_B5551 or Reut_B5552 | -
MNXR392_i: pyruvate:pyruvate acetaldehydetransferase (decarboxylating) | H(+) + 2 pyruvate ⇌ CO(2) + 2-acetyllactate | intracellular | 2.2.1.6, 4.1.3.18 | Reut_A0947 or Reut_A0948 or Reut_A1497 or Reut_B3510 or Reut_B4490 or MetaCyc_GIW3_4566_MONOMER or MetaCyc_GIW3_954_MONOMER or MetaCyc_GIW3_955_MONOMER or MetaCyc_GIW3_1514_MONOMER | -
MNXR31600_i: L-glutamate 1-carboxy-lyase (4-aminobutanoate-forming) | H(+) + L-glutamate ⇌ CO(2) + 4-aminobutanoate | intracellular | 4.1.1.15, 4.1.1.19 | Reut_A1624 | -
MNXR30569_i: 4-aminobutanoate:2-oxoglutarate aminotransferase | 4-oxobutanoate + L-glutamate ⇌ 4-aminobutanoate + 2-oxoglutarate | intracellular | 2.6.1.19 | Reut_B5663 or MetaCyc_GIW3_5748_MONOMER | -
MNXR22781_i: 4-aminobutyrate transaminase (pyruvate dependent) | 4-oxobutanoate + L-alanine zwitterion ⇌ 4-aminobutanoate + pyruvate | intracellular | 2.6.1.-, 2.6.1.96 | Reut_B5663 | -
MNXR3382_i: (R)-Malate:NAD+ oxidoreductase (decarboxylating) | (R)-malate(2-) + NAD(+) ⇌ NADH(2-) + CO(2) + pyruvate | intracellular | 1.1.1.83 | Reut_A0462 or Reut_B4115 or Reut_C5899 | -
MNXR4909_i: Succinate-semialdehyde:NAD+ oxidoreductase | 2 H(+) + NADH(2-) + succinate(2-) ⇌ 4-oxobutanoate + H2O + NAD(+) | intracellular | 1.2.1.16, 1.2.1.24 | Reut_B3638 or Reut_B4208 or Reut_B4277 or Reut_B5660 or Reut_C5901 or Reut_C6272 | -
MNXR302_i: Acetoacetate:CoA ligase (AMP-forming) | diphosphate(3-) + acetoacetyl-CoA(4-) + AMP ⇌ CoA + acetoacetate + ATP | intracellular | 6.2.1.16 | Reut_A0764 | -
MNXR35686_i: Succinate:ubiquinone oxidoreductase | succinate(2-) + Ubiquinone ⇌ Ubiquinol + fumarate(2-) | intracellular | 1.3.5.1 | Reut_A2322 or Reut_A2323 or Reut_A2324 or Reut_A2325 | -
MNXR3385_i: Maleate cis-trans-isomerase | fumarate(2-) ⇌ maleate(2-) | intracellular | 5.2.1.1 | Reut_A2514 or Reut_B3786 | -
MNXR6261_i: (R)-3-((R)-3-Hydroxybutanoyloxy)-butanoate hydroxybutanoylhydrolase | H2O + (R)-3-[(R)-3-hydroxybutanoyloxy]butanoate ⇌ H(+) + 2 (R)-3-hydroxybutanoate | intracellular | 3.1.1.22 | Reut_A1981 | -
MNXR36153_i: R05118 | (R)-3-[(R)-3-hydroxybutanoyloxy]butanoate + Poly[(R)-3-hydroxybutanoate]x ⇌ H2O + poly(3-hydroxybutyrate) | intracellular | 3.1.1.75 | Reut_A1049 | -

Genes: Reut_A1408, Reut_B3825, Reut_B4150, Reut_C6425, Reut_A1002, Reut_A2181, Reut_B3500, Reut_B3515, Reut_B3542, Reut_B3552, Reut_B3556, Reut_B3709, Reut_B3835, Reut_B3857, Reut_B3870, Reut_B4154, Reut_B4166, Reut_B4519, Reut_B4628, Reut_B4753, Reut_B5206, Reut_B5285, Reut_B5288, Reut_B5361, Reut_C6297, Reut_C6366, Reut_A0447, Reut_A1405, Reut_B3873, Reut_A1010, Reut_A0110, Reut_A1560, Reut_A1562, Reut_A1667, Reut_A3010, MetaCyc_GIW3_6562_MONOMER, MetaCyc_GIW3_5972_MONOMER, MetaCyc_GIW3_6034_MONOMER, MetaCyc_GIW3_6123_MONOMER, MetaCyc_GIW3_6371_MONOMER, MetaCyc_GIW3_4337_MONOMER, MetaCyc_GIW3_4537_MONOMER, MetaCyc_GIW3_4856_MONOMER, MetaCyc_GIW3_651_MONOMER, MetaCyc_GIW3_1926_MONOMER, MetaCyc_GIW3_3141_MONOMER, Reut_A0138, Reut_A1348, Reut_A1353, Reut_A1407, Reut_A1565, Reut_A1572, Reut_B3611, Reut_B3829, Reut_B4152, Reut_B4561, Reut_B4565, Reut_B4738, Reut_B4787, Reut_B5587, Reut_C5943, Reut_C6062, Reut_A0153, Reut_A1462, Reut_A2107, Reut_B4194, Reut_C6248, MetaCyc_GIW3_4270_MONOMER, MetaCyc_GIW3_153_MONOMER, MetaCyc_GIW3_1479_MONOMER, MetaCyc_GIW3_2130_MONOMER, MetaCyc_GIW3_6334_MONOMER, Reut_A1271, Reut_B3729, MetaCyc_GIW3_3803_MONOMER, MetaCyc_GIW3_1280_MONOMER, Reut_A1269, Reut_A1270, Reut_B4483, Reut_B3638, Reut_B4208, Reut_B4277, Reut_B5660, Reut_C5901, Reut_C6272, MetaCyc_GIW3_3712_MONOMER, MetaCyc_GIW3_4284_MONOMER, MetaCyc_GIW3_4353_MONOMER, MetaCyc_GIW3_5745_MONOMER, MetaCyc_GIW3_5987_MONOMER, MetaCyc_GIW3_6358_MONOMER, Reut_B5663, MetaCyc_GIW3_5748_MONOMER, Reut_A1624, Reut_A0947, Reut_A0948, Reut_A1497, Reut_B3510, Reut_B4490, MetaCyc_GIW3_4566_MONOMER, MetaCyc_GIW3_954_MONOMER, MetaCyc_GIW3_955_MONOMER, MetaCyc_GIW3_1514_MONOMER, Reut_A1349, Reut_B3865, Reut_B4127, Reut_C6018, Reut_A1981, Reut_A0764, Reut_A1347, Reut_A2138, Reut_A1049, Reut_B5824, Reut_A1418, Reut_B5444, Reut_C6426, MetaCyc_GIW3_1426_MONOMER, Reut_A0462, Reut_B4115, Reut_C5899, Reut_A2514, Reut_B3786, Reut_A1558, Reut_A1559, Reut_A1303, Reut_A1304, Reut_A1306, Reut_A2045, Reut_B4451, Reut_B4683, Reut_B4976, Reut_B4977, Reut_B4978, Reut_B5550, Reut_B5551, Reut_B5552, Reut_A2322, Reut_A2323, Reut_A2324, Reut_A2325, MetaCyc_GIW3_6511_MONOMER, MetaCyc_GIW3_3899_MONOMER, MetaCyc_GIW3_3956_MONOMER, MetaCyc_GIW3_4226_MONOMER, MetaCyc_GIW3_4333_MONOMER, MetaCyc_GIW3_3063_MONOMER, MetaCyc_GIW3_5671_MONOMER, MetaCyc_GIW3_1279_MONOMER, MetaCyc_GIW3_1522_MONOMER